Organism: Ehrlichia muris AS145. Proteins placed by automatic annotation (unreviewed entries).

Member: cysteine desulfurase (EC 2.8.1.7). Genes: iscS (EMUR_02215, V9R8Q5)
  (sulfur carrier)-H + L-cysteine = (sulfur carrier)-SH + L-alanine [RHEA:43892]

Pathway: iron-sulfur cluster biosynthesis (cofactor biosynthesis) in Ehrlichia muris AS145.
